EMBL GEMs Longispora albida DSM 44784: Methionine Metabolism
Organism: Longispora albida DSM 44784
18 reactions and 15 genes.
The model file names no subsystems; reactions are grouped by the subsystem or pathway that their identifiers have in BiGG, VMH, KEGG or MetaCyc, so a group may be only a fragment of its pathway.

- L-Homoserine + Succinyl-CoA → CoA + O-Succinyl-L-homoserine in the cytosol. Homoserine O-succinyltransferase (EC 2.3.1.46), no gene assigned.
- L-Cysteine + O-Succinyl-L-homoserine → L-Cystathionine + H+ + Succinate in the cytosol. O-succinylhomoserine lyase (L-cysteine) (EC 2.5.1.48), encoded by WP_018348931.1 or WP_018351028.1.
- L-Cystathionine + H2O → 2-Oxobutanoate + L-Cysteine + Ammonium in the cytosol. Cystathionine g lyase (EC 4.4.1.1), encoded by WP_018348931.1.
- L-Cystathionine + H2O → L-Homocysteine + Ammonium + Pyruvate in the cytosol. Cystathionine b-lyase (EC 4.4.1.8), encoded by WP_018347668.1 or WP_018351028.1.
- S-Adenosyl-L-homocysteine + H2O ⇌ Adenosine + L-Homocysteine in the cytosol. Adenosylhomocysteinase (EC 3.3.1.1), encoded by WP_018348044.1.
- L-Homocysteine + L-Serine → L-Cystathionine + H2O in the cytosol. Cystathionine beta synthase (EC 4.2.1.22), encoded by WP_018351661.1.
- S-Adenosyl-L-methionine + L-Homocysteine → S-Adenosyl-L-homocysteine + H+ + L-Methionine in the cytosol. Homocysteine S-methyltransferase (EC 2.1.1.10), encoded by WP_018347648.1.
- S-Adenosyl-L-homocysteine + H2O → Adenine + S-Ribosyl-L-homocysteine in the cytosol. S-adenosylhomocysteine nucleosidase (EC 3.2.2.9), encoded by WP_018353239.1.
- S-Adenosyl-L-methionine + Cytosine ⇌ S-Adenosyl-L-homocysteine + H+ + 5-Methylcytosine in the cytosol. Cytosine 5 methyltransferase (EC 2.1.1.37), encoded by WP_018352005.1.
- ATP + H2O + L-Methionine → S-Adenosyl-L-methionine + Phosphate + Diphosphate in the cytosol. Methionine adenosyltransferase (EC 2.5.1.6), encoded by WP_026212119.1.
- H2O + L-Methionine → 2-Oxobutanoate + Ammonium + Methanethiol in the cytosol. Methionine g lyase (EC 4.4.1.11), encoded by WP_018348931.1.
- Hydrogen peroxide + L-Methionine → H2O + L-Methionine Sulfoxide in the cytosol. Methionine oxidation (spontaneous), spontaneous (no gene).
- L-Methionine Sulfoxide + Reduced thioredoxin → H2O + L-Methionine + Oxidized thioredoxin in the cytosol. L-methionine-S-oxide reductase (EC 1.8.4.14), encoded by (WP_018348998.1 and WP_051110611.1) or (WP_018351099.1 and WP_051110611.1) or (WP_018351166.1 and WP_051110611.1).
- Hydrogen peroxide + L-Methionine → H2O + L-methionine-R-sulfoxide in the cytosol. Methionine oxidation 2 (spontaneous), spontaneous (no gene).
- L-methionine-R-sulfoxide + Reduced thioredoxin → H2O + L-Methionine + Oxidized thioredoxin in the cytosol. L-methionine-R-sulfoxide reductase (EC 1.8.4.14), encoded by WP_018352918.1.
- 5-Methyltetrahydrofolate + L-Homocysteine → H+ + L-Methionine + 5,6,7,8-Tetrahydrofolate in the cytosol. Methionine synthase (EC 2.1.1.13), encoded by WP_040480272.1.
- Hydrogen sulfide + O-Succinyl-L-homoserine → H+ + L-Homocysteine + Succinate in the cytosol. O-succinylhomoserine lyase (H2S) (EC 2.5.1.48), encoded by WP_018348931.1.
- H2O + O-Succinyl-L-homoserine → 2-Oxobutanoate + H+ + Ammonium + Succinate in the cytosol. O succinylhomoserine lyase  elimination   reversible (EC 4.2.99.9), encoded by WP_018348931.1.